SRR22360834_bin.10 (ParkinsonLab/Chicken_microbiome): ethylene glycol degradation
Organism: Candidatus Heritagella intestinalis
4 reactions and 1 gene.

reaction | equation | compartment | EC | gene rule | PMID
1,2-Ethanediol:NAD+ oxidoreductase | NAD + 1,2-Ethanediol <=> H+ + NADH + Glycolaldehyde | cytosol | 1.1.1.77 | k141_36751_2037_904 | -
Propane-1,2-diol:NAD+ oxidoreductase | NAD + 1,2-Propanediol <=> H+ + NADH + L-Lactaldehyde | cytosol | 1.1.1.77 | k141_36751_2037_904 | -
(S)-Propane-1,2-diol:NAD+ oxidoreductase | NAD + (2S)-propane-1,2-diol <=> H+ + NADH + L-Lactaldehyde | cytosol | 1.1.1.77 | k141_36751_2037_904 | -
(R)-Propane-1,2-diol:NAD+ oxidoreductase | NAD + (R)-1,2-Propanediol <=> H+ + NADH + D-Lactaldehyde | cytosol | 1.1.1.77 | k141_36751_2037_904 | -